Aromatic Acid Breakdown in Nonomuraea candida NRRL B 24552
Subsystem of EMBL GEMs Nonomuraea candida NRRL B 24552, a genome-scale metabolic model of Nonomuraea candida NRRL B 24552. It holds 3 reactions and 5 genes.
The model file names no subsystems; reactions are grouped by the subsystem or pathway that their identifiers have in BiGG, VMH, KEGG or MetaCyc, so a group may be only a fragment of its pathway.

1. HPA permease
   H+ [periplasm] + 3 Hydroxyphenylacetic acid [periplasm] => H+ [cytosol] + 3 Hydroxyphenylacetic acid [cytosol]
   Genes: WP_043627848.1

2. HPA monooxygenase, EC 1.14.14.9
   H+ + NADH + O2 + 3 Hydroxyphenylacetic acid => H2O + NAD+ + 3-4-Dihydroxyphenylacetate  (cytosol)
   Genes: WP_043617826.1 and WP_043631630.1

3. Phenylacetic acid transport via outer membrane porin
   Phenylacetic acid [extracellular space] <=> Phenylacetic acid [periplasm]
   Genes: WP_043614258.1 or WP_043640768.1